MapMan bin: RNA processing > pre-mRNA splicing > U2-type-intron-specific major spliceosome > U5 small nuclear ribonucleoprotein particle (snRNP) > protein factor (U5-15kDa/YLS8)
Species: Capsicum annuum
Database: MapMan bin assignment (PLAZA 5.0)
Identifier: 16.2.1.4.1
Parent bin: RNA processing > pre-mRNA splicing > U2-type-intron-specific major spliceosome > U5 small nuclear ribonucleoprotein particle (snRNP)

Genes assigned to this bin (2):
- CAN.G619.2
- CAN.G39.8
